Glycosylphosphatidylinositol-anchor biosynthesis in Streptomyces candidus

Class: Glycolipid biosynthesis. Proteins placed by automatic annotation (unreviewed entries).

Other members. Genes: HNQ79_001522 (A0A7X0HCN9), HNQ79_004648 (A0A7X0HI73)
